Organism: Homo sapiens
Evidence: text mining, prediction, high-throughput screens or automatic expansion of pathway diagrams; not curated as such by hand

Text-mined or predicted regulation:
DNMT1 (DNA (cytosine-5)-methyltransferase 1) induces transcription of [this gene product] [ExTRI; PMID 20223637, 21550117]
MBD2 (Methyl-CpG-binding domain protein 2) induces transcription of [this gene product] [ExTRI; PMID 21550117]
Transcription factors without a cited paper, each regulates transcription of [this gene product]: BATF, BCL11A, BCL3, CEBPB, CHD2, CTCF, E2F6, EP300, GTF2B, HNF4A, IRF4, JUND, MAX, MEF2A, MEF2C, MYC, POU2F2, RAD21, RFX5, RXRA, SMC3, SP1, SPI1, STAT3, TBP, TCF12, TFAP2A, TFAP2C, USF1, USF2, YY1, ZEB1 [ENCODE-distal]; E2F4, ESR1, ETS1, FOS, MITF, TP53 [PAZAR, DoRothEA confidence D]; EBF1, NFKB1 [ENCODE-distal, ENCODE-proximal]; KMT2A, SATB1, SNAPC4, STAT5A, TBX21, TCF7 [ReMap, DoRothEA confidence D]; PAX5 [ENCODE-distal, HOCOMOCO, ReMap, DoRothEA confidence C]; STAT1 [ENCODE-distal, PAZAR, DoRothEA confidence D]

Target: CD70
Identifier: P32970
Protein name: CD70 antigen